# Ether lipid metabolism - Acinetobacter tibetensis
KEGG pathway atz00565
Organism: Acinetobacter tibetensis (Prokaryotes > Bacteria > other Gammaproteobacteria > Acinetobacter)
Derived from the reference map by orthology, which does not show that the pathway is active here.
Class: Metabolism > Lipid metabolism

[Reactions]
- O-1-Alk-1-enyl-2-acyl-sn-glycero-3-phosphoethanolamine => 1-(1-Alkenyl)-sn-glycero-3-phosphoethanolamine. O-1-Alk-1-enyl-2-acyl-sn-glycero-3-phosphoethanolamine + H2O <=> 1-(1-Alkenyl)-sn-glycero-3-phosphoethanolamine + Carboxylate (R07379, EC 3.1.1.4). Catalysed by phospholipase A1/A2: M5E07_08735.
- 1-Radyl-2-acyl-sn-glycero-3-phosphocholine => 1-Organyl-2-lyso-sn-glycero-3-phosphocholine. 1-Radyl-2-acyl-sn-glycero-3-phosphocholine + H2O <=> 1-Organyl-2-lyso-sn-glycero-3-phosphocholine + Carboxylate (R07387, EC 3.1.1.4). Catalysed by phospholipase A1/A2: M5E07_08735.
